A KEGG organism pathway
Organism: Aneurinibacillus thermoaerophilus (Prokaryotes > Bacteria > Bacilli > Aneurinibacillus)
Genes are placed on KEGG's reference pathway by orthology. The organism may not use every step.

Reaction sequence 1:
1) L-Serine <=> O-Acetyl-L-serine. L-Serine + Acetyl-CoA <=> O-Acetyl-L-serine + CoA (R00586, EC 2.3.1.30). Catalysed by serine O-acetyltransferase: cysE (K3F53_00830).
2) O-Acetyl-L-serine + Hydrogen sulfide => L-Cysteine. O-Acetyl-L-serine + Hydrogen sulfide <=> L-Cysteine + Acetate (R00897, EC 2.5.1.47). Catalysed by cysteine synthase: cysK (K3F53_00665).

Reaction sequence 2 (genes listed for only part of it):
1) L-Methionine => S-Adenosyl-L-methionine. Orthophosphate + Diphosphate + S-Adenosyl-L-methionine <=> ATP + L-Methionine + H2O (R00177, EC 2.5.1.6). Catalysed by S-adenosylmethionine synthetase: metK (K3F53_17080).
2) S-Adenosyl-L-methionine => S-Adenosylmethioninamine. S-Adenosyl-L-methionine + H+ <=> S-Adenosylmethioninamine + CO2 (R00178, EC 4.1.1.50). Catalysed by S-adenosylmethionine decarboxylase: speD (K3F53_09720), speD (K3F53_12320).
3) S-Adenosylmethioninamine => 5'-Methylthioadenosine. S-Adenosylmethioninamine + Putrescine <=> 5'-Methylthioadenosine + Spermidine (R01920, EC 2.5.1.16). Catalysed by spermidine synthase: speE (K3F53_17855), speE (K3F53_18235).
4) 5'-Methylthioadenosine => 5-Methylthio-D-ribose. 5'-Methylthioadenosine + H2O <=> Adenine + 5-Methylthio-D-ribose (R01401, EC 3.2.2.9). Catalysed by adenosylhomocysteine nucleosidase: K3F53_05090.
5) 5-Methylthio-D-ribose => S-Methyl-5-thio-D-ribose 1-phosphate. ATP + 5-Methylthio-D-ribose <=> ADP + S-Methyl-5-thio-D-ribose 1-phosphate (R04143, EC 2.7.1.100). Catalysed by 5-methylthioribose kinase: mtnK (K3F53_15520).
  Alternative to steps 4-5: 5'-Methylthioadenosine => S-Methyl-5-thio-D-ribose 1-phosphate. 5'-Methylthioadenosine + Orthophosphate <=> Adenine + S-Methyl-5-thio-D-ribose 1-phosphate (R01402, EC 2.4.2.28). Catalysed by purine-nucleoside/S-methyl-5'-thioadenosine phosphorylase / adenosine deaminase: pgeF (K3F53_12080).
6) S-Methyl-5-thio-D-ribose 1-phosphate <=> S-Methyl-5-thio-D-ribulose 1-phosphate (R04420, EC 5.3.1.23). Catalysed by methylthioribose-1-phosphate isomerase: mtnA (K3F53_05320).
7) S-Methyl-5-thio-D-ribulose 1-phosphate => 2,3-Diketo-5-methylthiopentyl-1-phosphate. S-Methyl-5-thio-D-ribulose 1-phosphate <=> 2,3-Diketo-5-methylthiopentyl-1-phosphate + H2O (R07392, EC 4.2.1.109). Catalysed by methylthioribulose-1-phosphate dehydratase: K3F53_03435.
8) 2,3-Diketo-5-methylthiopentyl-1-phosphate <=> 2-Hydroxy-3-keto-5-methylthiopentenyl-1-phosphate (R07393, EC 5.3.2.5). Catalysed by 2,3-diketo-5-methylthiopentyl-1-phosphate enolase: K3F53_03445.
9) 2-Hydroxy-3-keto-5-methylthiopentenyl-1-phosphate => 1,2-Dihydroxy-5-(methylthio)pent-1-en-3-one. 2-Hydroxy-3-keto-5-methylthiopentenyl-1-phosphate + H2O <=> 1,2-Dihydroxy-5-(methylthio)pent-1-en-3-one + Orthophosphate (R07394, EC 3.1.3.87). Catalysed by 2-hydroxy-3-keto-5-methylthiopentenyl-1-phosphate phosphatase: K3F53_03440.
10) 1,2-Dihydroxy-5-(methylthio)pent-1-en-3-one => 4-Methylthio-2-oxobutanoic acid. 1,2-Dihydroxy-5-(methylthio)pent-1-en-3-one + Oxygen <=> 4-Methylthio-2-oxobutanoic acid + Formate (R07364, EC 1.13.11.54). Catalysed by 1,2-dihydroxy-3-keto-5-methylthiopentene dioxygenase: K3F53_03430.
11) 4-Methylthio-2-oxobutanoic acid => L-Methionine. Reaction R07396 or R12507. No gene is listed for this step.

Reaction sequence 3 (genes listed for only part of it):
1) L-Aspartate => 4-Phospho-L-aspartate. ATP + L-Aspartate <=> ADP + 4-Phospho-L-aspartate (R00480, EC 2.7.2.4). Catalysed by aspartate kinase: K3F53_08650, dapG (K3F53_11320), K3F53_15115.
2) 4-Phospho-L-aspartate => L-Aspartate 4-semialdehyde. L-Aspartate 4-semialdehyde + Orthophosphate + NADP+ <=> 4-Phospho-L-aspartate + NADPH + H+ (R02291, EC 1.2.1.11). Catalysed by aspartate-semialdehyde dehydrogenase: K3F53_11325.
3) L-Aspartate 4-semialdehyde <=> L-Homoserine. L-Homoserine + NAD+ <=> L-Aspartate 4-semialdehyde + NADH + H+ (R01773, EC 1.1.1.3). Catalysed by homoserine dehydrogenase: K3F53_09730, K3F53_14660. Alternatively: L-Homoserine + NADP+ <=> L-Aspartate 4-semialdehyde + NADPH + H+ (R01775, EC 1.1.1.3). Catalysed by homoserine dehydrogenase: K3F53_09730, K3F53_14660.
4) L-Homoserine <=> O-Succinyl-L-homoserine. Succinyl-CoA + L-Homoserine <=> CoA + O-Succinyl-L-homoserine (R01777, EC 2.3.1.46). Catalysed by homoserine O-acetyltransferase/O-succinyltransferase: K3F53_06350, K3F53_15105.
5) O-Succinyl-L-homoserine => L-Cystathionine. Reaction R03260. No gene is listed for this step.
6) From the product of step 3: L-Homoserine => O-Phospho-L-homoserine. ATP + L-Homoserine <=> ADP + O-Phospho-L-homoserine (R01771, EC 2.7.1.39). Catalysed by homoserine kinase: thrB (K3F53_14650).
7) O-Phospho-L-homoserine => L-Cystathionine. Reaction R13363. No gene is listed for this step.
8) L-Cystathionine => L-Homocysteine. Reaction R01286. No gene is listed for this step.
9) L-Homocysteine => L-Methionine. 5-Methyltetrahydrofolate + L-Homocysteine <=> Tetrahydrofolate + L-Methionine (R00946, EC 2.1.1.13). Catalysed by 5-methyltetrahydrofolate--homocysteine methyltransferase: metH (K3F53_16260); methionine synthase / methylenetetrahydrofolate reductase (NADH): K3F53_16255.

Reaction sequence 4 (genes listed for only part of it):
1) L-Methionine => S-Adenosyl-L-methionine. Reaction R00177 (metK), as in step 1 of reaction sequence 2.
2) S-Adenosyl-L-methionine => S-Adenosyl-L-homocysteine. Reaction R10404. No gene is listed for this step.
3) S-Adenosyl-L-homocysteine => S-Ribosyl-L-homocysteine. S-Adenosyl-L-homocysteine + H2O <=> S-Ribosyl-L-homocysteine + Adenine (R00194, EC 3.2.2.9). Catalysed by adenosylhomocysteine nucleosidase: K3F53_05090.
4) S-Ribosyl-L-homocysteine => L-Homocysteine. Reaction R01291. No gene is listed for this step.
5) L-Homocysteine => L-Cystathionine. O-Acetyl-L-serine + L-Homocysteine <=> L-Cystathionine + Acetate (R10305, EC 2.5.1.134). Catalysed by cystathionine beta-synthase (O-acetyl-L-serine): cysK (K3F53_15480).
6) L-Cystathionine <=> L-Cysteine. L-Cystathionine + H2O <=> L-Cysteine + Ammonia + 2-Oxobutanoate (R01001, EC 4.4.1.1). Catalysed by cystathionine gamma-lyase / homocysteine desulfhydrase: K3F53_15475.

Further reactions:
  S-Adenosyl-L-homocysteine => L-Homocysteine. S-Adenosyl-L-homocysteine + H2O <=> Adenosine + L-Homocysteine (R00192, EC 3.13.2.1). Catalysed by adenosylhomocysteinase: K3F53_12200.
  Methanethiol => L-Methionine. O-Acetyl-L-homoserine + Methanethiol <=> L-Methionine + Acetate (R00651, EC 2.5.1.49). Catalysed by O-acetylhomoserine (thiol)-lyase: K3F53_13685.
  5'-Methylthioadenosine => 5'-S-Methyl-5'-thioinosine. 5'-Methylthioadenosine + H2O <=> 5'-S-Methyl-5'-thioinosine + Ammonia (R09660, EC 3.5.4.31). Catalysed by 5-methylthioadenosine/S-adenosylhomocysteine deaminase: K3F53_06765.
  1,2-Dihydroxy-5-(methylthio)pent-1-en-3-one => 3-(Methylthio)propanoate. 1,2-Dihydroxy-5-(methylthio)pent-1-en-3-one + Oxygen <=> 3-(Methylthio)propanoate + Formate + CO (R07363, EC 1.13.11.53). Catalysed by 1,2-dihydroxy-3-keto-5-methylthiopentene dioxygenase: K3F53_03430.
  S-Inosyl-L-homocysteine => S-Adenosyl-L-homocysteine. S-Adenosyl-L-homocysteine + H2O <=> S-Inosyl-L-homocysteine + Ammonia (R00193, EC 3.5.4.28). Catalysed by 5-methylthioadenosine/S-adenosylhomocysteine deaminase: K3F53_06765.
  L-Homoserine => O-Acetyl-L-homoserine. Acetyl-CoA + L-Homoserine <=> CoA + O-Acetyl-L-homoserine (R01776, EC 2.3.1.31). Catalysed by homoserine O-acetyltransferase/O-succinyltransferase: K3F53_06350, K3F53_15105.
  O-Acetyl-L-homoserine => L-Homocysteine. O-Acetyl-L-homoserine + Hydrogen sulfide <=> L-Homocysteine + Acetate (R01287, EC 2.5.1.49). Catalysed by O-acetylhomoserine (thiol)-lyase: K3F53_13685.
  O-Acetyl-L-homoserine => L-Homocysteine. O-Acetyl-L-homoserine + Thiosulfate + Thioredoxin + H+ <=> L-Homocysteine + Sulfite + Thioredoxin disulfide + Acetate (R02026). Catalysed by O-acetylhomoserine (thiol)-lyase: K3F53_13685.
  2-Oxobutanoate <=> (S)-2-Aminobutanoate. (S)-2-Aminobutanoate + 2-Oxoglutarate <=> 2-Oxobutanoate + L-Glutamate (R10991, EC 2.6.1.42). Catalysed by branched-chain amino acid aminotransferase: K3F53_07375, ilvE (K3F53_14640).
  L-Cysteine <=> Pyruvate. L-Cysteine + H2O <=> Hydrogen sulfide + Pyruvate + Ammonia (R00782, EC 4.4.1.1). Catalysed by cystathionine gamma-lyase / homocysteine desulfhydrase: K3F53_15475.
  3-Sulfino-L-alanine => 3-Sulfinylpyruvate. 3-Sulfino-L-alanine + 2-Oxoglutarate <=> 3-Sulfinylpyruvate + L-Glutamate (R02619, EC 2.6.1.1). Catalysed by aspartate aminotransferase: K3F53_06795.
  Mercaptopyruvate => Pyruvate. Mercaptopyruvate + Thioredoxin <=> Hydrogen sulfide + Pyruvate + Thioredoxin disulfide (R03105, EC 2.8.1.2). Catalysed by thiosulfate/3-mercaptopyruvate sulfurtransferase: K3F53_06825.
  L-Cysteine <=> Mercaptopyruvate. L-Cysteine + 2-Oxoglutarate <=> Mercaptopyruvate + Glutamate (R00896, EC 2.6.1.1). Catalysed by aspartate aminotransferase: K3F53_06795.
  L-Cysteate <=> 3-Sulfopyruvate. L-Cysteate + 2-Oxoglutarate <=> 3-Sulfopyruvate + L-Glutamate (R02433, EC 2.6.1.1). Catalysed by aspartate aminotransferase: K3F53_06795.
  L-Cystine => Thiocysteine. L-Cystine + H2O <=> Pyruvate + Ammonia + Thiocysteine (R02408, EC 4.4.1.1). Catalysed by cystathionine gamma-lyase / homocysteine desulfhydrase: K3F53_15475.
  L-Serine => Dehydroalanine. L-Serine <=> Dehydroalanine + H2O (R00590, EC 4.3.1.17). Catalysed by L-serine dehydratase: sdaAA (K3F53_11885), sdaAB (K3F53_11890).
  O-Phospho-L-serine <=> 3-Phosphonooxypyruvate. O-Phospho-L-serine + 2-Oxoglutarate <=> 3-Phosphonooxypyruvate + L-Glutamate (R04173, EC 2.6.1.52). Catalysed by phosphoserine aminotransferase: serC (K3F53_09540).
  3-Phosphonooxypyruvate <=> 3-Phospho-D-glycerate. 3-Phospho-D-glycerate + NAD+ <=> 3-Phosphonooxypyruvate + NADH + H+ (R01513, EC 1.1.1.95). Catalysed by D-3-phosphoglycerate dehydrogenase / 2-oxoglutarate reductase: serA (K3F53_06290).
  O-Phospho-L-serine => L-Cysteine. O-Phospho-L-serine + Hydrogen sulfide <=> L-Cysteine + Orthophosphate (R07274, EC 2.5.1.47). Catalysed by cysteine synthase: cysK.
  L-Methionine S-oxide => L-Methionine. L-Methionine + Thioredoxin disulfide + H2O <=> L-Methionine S-oxide + Thioredoxin (R02025, EC 1.8.4.14). Catalysed by L-methionine (R)-S-oxide reductase: K3F53_16015.
  (2R)-3-Sulfolactate <=> 3-Sulfopyruvate. (2R)-3-Sulfolactate + NAD+ <=> 3-Sulfopyruvate + NADH + H+ (R07136, EC 1.1.1.37). Catalysed by malate dehydrogenase: mdh (K3F53_04155).

Name of this pathway: Cysteine and methionine metabolism - Aneurinibacillus thermoaerophilus
KEGG pathway athe00270
Class: Metabolism > Amino acid metabolism

Modules complete in this genome:
  Cysteine biosynthesis, serine => cysteine (M00021)
